DTDP-L-rhamnose biosynthesis in Costertonia aggregata

Class: Carbohydrate biosynthesis. Proteins placed by automatic annotation (unreviewed entries).

Member: dTDP-4-dehydrorhamnose 3,5-epimerase (EC 5.1.3.13). Genes: rfbC (HYG79_07790, A0A7H9AP60)
  dTDP-4-dehydro-6-deoxy-alpha-D-glucose = dTDP-4-dehydro-beta-L-rhamnose [RHEA:16969]
Member: dTDP-4-dehydrorhamnose reductase (EC 1.1.1.133). Genes: rfbD (HYG79_07785, A0A7H9AP98), HYG79_15185 (A0A7H9ATA3)
  dTDP-beta-L-rhamnose + NADP(+) = dTDP-4-dehydro-beta-L-rhamnose + NADPH + H(+) [RHEA:21796]
